Organism: Brachypodium stacei
Source: PlantRegMap
Method: promoter scan with the factor's binding motif, no further support

Genes with the motif in their promoter (737):
Brast01G008700 Brast01G009900 Brast01G013000 Brast01G020400 Brast01G023300 Brast01G030800 Brast01G033200 Brast01G035800 Brast01G043900 Brast01G046700 Brast01G064300 Brast01G068800 Brast01G084500 Brast01G085000 Brast01G086800 Brast01G087300 Brast01G102800 Brast01G108400 Brast01G112000 Brast01G112100 Brast01G116200 Brast01G120600 Brast01G121500 Brast01G125100 Brast01G130100
Brast01G131200 Brast01G135400 Brast01G137000 Brast01G141100 Brast01G159300 Brast01G160000 Brast01G163600 Brast01G177400 Brast01G198600 Brast01G199900 Brast01G201800 Brast01G205200 Brast01G206300 Brast01G206400 Brast01G207300 Brast01G214900 Brast01G223700 Brast01G233300 Brast01G238300 Brast01G242400 Brast01G244500 Brast01G258200 Brast01G262300 Brast01G268000 Brast01G278300
Brast01G278500 Brast01G287700 Brast01G288100 Brast01G291400 Brast01G292300 Brast01G293500 Brast01G294100 Brast01G299700 Brast01G300400 Brast01G301600 Brast01G306000 Brast01G306400 Brast01G311100 Brast01G312500 Brast01G314000 Brast01G320400 Brast01G322800 Brast01G326400 Brast01G329300 Brast01G339400 Brast01G343100 Brast01G350600 Brast01G359000 Brast01G363700 Brast01G369600
Brast01G371100 Brast01G376700 Brast01G377400 Brast01G378500 Brast01G379900 Brast01G381400 Brast01G389900 Brast01G390700 Brast01G392100 Brast01G394900 Brast01G396000 Brast01G396200 Brast01G405600 Brast01G409400 Brast01G409500 Brast02G003600 Brast02G005400 Brast02G011400 Brast02G013400 Brast02G019200 Brast02G024000 Brast02G031800 Brast02G035700 Brast02G036000 Brast02G037200
Brast02G042600 Brast02G046000 Brast02G052500 Brast02G057000 Brast02G062300 Brast02G063100 Brast02G066200 Brast02G081700 Brast02G085900 Brast02G089900 Brast02G091900 Brast02G093700 Brast02G104200 Brast02G107100 Brast02G115500 Brast02G116700 Brast02G119400 Brast02G124100 Brast02G129100 Brast02G130200 Brast02G136300 Brast02G143100 Brast02G145700 Brast02G148700 Brast02G155200
Brast02G156700 Brast02G159600 Brast02G160000 Brast02G160200 Brast02G162000 Brast02G164300 Brast02G170600 Brast02G179100 Brast02G183000 Brast02G184000 Brast02G189600 Brast02G193100 Brast02G199000 Brast02G202200 Brast02G207600 Brast02G210300 Brast02G217700 Brast02G247600 Brast02G251400 Brast02G254600 Brast02G259100 Brast02G261400 Brast02G263200 Brast02G263800 Brast02G277600
Brast02G280500 Brast02G281100 Brast02G288100 Brast02G303200 Brast02G315900 Brast02G321700 Brast02G324800 Brast02G326200 Brast02G326500 Brast02G328100 Brast02G337500 Brast02G341700 Brast02G341800 Brast02G344400 Brast02G347200 Brast02G353100 Brast02G355100 Brast02G366000 Brast02G373200 Brast02G376600 Brast02G379800 Brast02G379900 Brast02G381800 Brast02G389400 Brast02G389600
Brast03G004600 Brast03G008800 Brast03G018800 Brast03G037800 Brast03G039000 Brast03G040200 Brast03G043600 Brast03G043900 Brast03G052600 Brast03G052700 Brast03G057500 Brast03G057800 Brast03G062400 Brast03G062600 Brast03G063700 Brast03G067800 Brast03G069800 Brast03G082800 Brast03G083100 Brast03G090400 Brast03G092400 Brast03G093300 Brast03G094700 Brast03G097300 Brast03G097500
Brast03G100300 Brast03G113000 Brast03G114000 Brast03G125100 Brast03G128300 Brast03G129600 Brast03G130400 Brast03G133000 Brast03G135900 Brast03G137800 Brast03G139400 Brast03G143800 Brast03G148800 Brast03G150300 Brast03G151300 Brast03G152500 Brast03G156900 Brast03G160300 Brast03G181700 Brast03G184300 Brast03G188900 Brast03G189000 Brast03G197100 Brast03G210900 Brast03G211600
Brast03G218800 Brast03G223200 Brast03G223900 Brast03G231000 Brast03G231600 Brast03G233400 Brast03G239200 Brast03G240500 Brast03G241600 Brast03G243500 Brast03G243700 Brast03G245300 Brast03G247300 Brast03G247700 Brast03G248400 Brast03G253400 Brast03G256100 Brast03G277100 Brast03G285700 Brast03G285800 Brast03G300200 Brast03G308600 Brast04G000400 Brast04G000500 Brast04G004600
Brast04G010000 Brast04G015000 Brast04G016600 Brast04G032800 Brast04G036900 Brast04G037600 Brast04G039200 Brast04G041700 Brast04G044600 Brast04G055400 Brast04G062600 Brast04G069300 Brast04G079400 Brast04G080500 Brast04G084900 Brast04G101100 Brast04G103300 Brast04G104500 Brast04G104600 Brast04G106600 Brast04G114000 Brast04G118300 Brast04G122800 Brast04G124800 Brast04G125800
Brast04G130000 Brast04G136900 Brast04G152900 Brast04G157400 Brast04G158000 Brast04G168100 Brast04G171200 Brast04G172000 Brast04G173000 Brast04G178900 Brast04G187300 Brast04G190100 Brast04G190200 Brast04G190800 Brast04G195100 Brast04G195600 Brast04G199200 Brast04G199500 Brast04G199600 Brast04G202600 Brast04G209900 Brast04G210700 Brast04G214600 Brast04G228300 Brast04G229400
Brast04G234100 Brast04G237600 Brast04G238500 Brast04G251200 Brast04G251500 Brast04G255400 Brast04G258300 Brast04G263900 Brast04G264600 Brast04G282200 Brast04G286800 Brast04G286900 Brast04G290400 Brast04G293300 Brast04G309100 Brast04G321600 Brast04G332200 Brast04G335900 Brast04G336700 Brast05G012400 Brast05G015500 Brast05G020000 Brast05G020100 Brast05G032400 Brast05G032700
Brast05G035100 Brast05G041500 Brast05G043800 Brast05G046500 Brast05G049900 Brast05G064700 Brast05G065900 Brast05G068300 Brast05G072600 Brast05G079600 Brast05G082900 Brast05G091700 Brast05G094900 Brast05G095700 Brast05G098100 Brast05G104000 Brast05G105500 Brast05G106300 Brast05G106400 Brast05G108300 Brast05G112400 Brast05G115900 Brast05G116000 Brast05G116900 Brast05G118100
Brast05G118700 Brast05G121500 Brast05G128700 Brast05G129300 Brast05G132000 Brast05G137700 Brast05G149500 Brast05G155900 Brast05G157100 Brast05G157400 Brast05G158100 Brast05G159700 Brast05G161400 Brast05G162100 Brast05G170500 Brast05G171500 Brast05G174900 Brast05G177300 Brast05G183700 Brast05G187400 Brast05G192700 Brast05G195500 Brast05G199000 Brast05G203500 Brast05G204800
Brast05G214200 Brast05G217400 Brast05G217700 Brast05G217800 Brast05G227100 Brast05G228300 Brast05G230400 Brast05G232400 Brast05G239100 Brast05G239600 Brast05G252900 Brast05G253200 Brast05G256800 Brast05G261000 Brast05G264800 Brast05G265300 Brast05G265700 Brast05G266600 Brast05G267700 Brast05G271400 Brast05G278300 Brast05G287900 Brast05G289100 Brast05G290400 Brast05G293100
Brast05G293300 Brast05G294500 Brast05G298100 Brast05G302000 Brast06G007700 Brast06G020700 Brast06G030100 Brast06G030600 Brast06G034800 Brast06G039100 Brast06G040200 Brast06G041900 Brast06G042100 Brast06G053100 Brast06G054000 Brast06G056700 Brast06G057300 Brast06G058000 Brast06G060300 Brast06G064400 Brast06G070700 Brast06G072000 Brast06G075700 Brast06G083300 Brast06G083800
Brast06G083900 Brast06G085500 Brast06G090000 Brast06G092200 Brast06G107800 Brast06G114300 Brast06G115100 Brast06G116500 Brast06G120200 Brast06G130400 Brast06G133100 Brast06G139000 Brast06G141900 Brast06G145200 Brast06G151600 Brast06G157600 Brast06G160000 Brast06G166900 Brast06G168200 Brast06G174100 Brast06G178600 Brast06G180600 Brast06G183800 Brast06G187400 Brast06G188300
Brast06G191400 Brast06G192900 Brast06G198900 Brast06G200400 Brast06G200600 Brast06G200900 Brast06G201100 Brast06G203600 Brast06G203700 Brast06G204500 Brast06G211600 Brast06G218000 Brast06G221400 Brast06G223000 Brast06G225600 Brast06G227100 Brast06G231200 Brast06G234000 Brast06G235300 Brast06G243700 Brast06G244000 Brast06G244900 Brast06G246000 Brast07G000500 Brast07G002200
Brast07G002900 Brast07G007400 Brast07G018500 Brast07G022200 Brast07G031100 Brast07G036900 Brast07G040700 Brast07G041200 Brast07G042100 Brast07G043500 Brast07G049900 Brast07G052200 Brast07G053800 Brast07G057700 Brast07G063100 Brast07G066200 Brast07G077000 Brast07G083500 Brast07G084000 Brast07G086100 Brast07G092800 Brast07G092900 Brast07G096100 Brast07G097900 Brast07G100900
Brast07G101100 Brast07G107600 Brast07G109000 Brast07G110400 Brast07G110500 Brast07G110600 Brast07G115500 Brast07G118400 Brast07G126900 Brast07G130700 Brast07G135700 Brast07G136900 Brast07G140400 Brast07G146500 Brast07G158300 Brast07G166500 Brast07G177900 Brast07G178100 Brast07G180200 Brast07G181700 Brast07G192200 Brast07G193800 Brast07G194300 Brast07G201400 Brast07G209300
Brast07G216200 Brast07G223600 Brast07G225900 Brast07G226300 Brast07G229800 Brast07G235200 Brast07G238700 Brast07G242400 Brast07G242500 Brast07G246400 Brast08G000600 Brast08G008600 Brast08G019100 Brast08G019300 Brast08G021300 Brast08G024100 Brast08G024700 Brast08G035900 Brast08G039000 Brast08G042700 Brast08G044300 Brast08G045500 Brast08G045900 Brast08G046700 Brast08G054200
Brast08G055200 Brast08G059100 Brast08G059300 Brast08G061700 Brast08G068400 Brast08G069700 Brast08G072300 Brast08G075600 Brast08G083800 Brast08G099800 Brast08G106700 Brast08G109000 Brast08G109300 Brast08G109700 Brast08G110300 Brast08G114400 Brast08G115800 Brast08G116700 Brast08G117000 Brast08G120200 Brast08G129700 Brast08G131900 Brast08G137300 Brast08G142200 Brast08G144400
Brast08G146700 Brast08G149900 Brast08G152900 Brast08G158700 Brast08G170800 Brast08G177300 Brast08G178000 Brast08G178600 Brast08G191700 Brast08G202300 Brast08G203800 Brast08G207500 Brast08G209200 Brast08G209900 Brast08G212000 Brast08G223600 Brast08G224500 Brast08G225000 Brast08G226000 Brast08G232200 Brast08G236100 Brast08G241300 Brast08G242300 Brast08G243200 Brast09G001200
Brast09G006300 Brast09G008900 Brast09G014200 Brast09G014300 Brast09G019600 Brast09G022300 Brast09G022500 Brast09G026800 Brast09G027700 Brast09G033500 Brast09G043200 Brast09G049800 Brast09G054500 Brast09G060700 Brast09G060800 Brast09G065900 Brast09G069000 Brast09G078200 Brast09G079900 Brast09G083800 Brast09G085500 Brast09G089700 Brast09G091000 Brast09G092100 Brast09G102800
Brast09G103000 Brast09G105400 Brast09G105800 Brast09G109000 Brast09G111700 Brast09G114800 Brast09G118200 Brast09G118300 Brast09G130900 Brast09G139700 Brast09G140500 Brast09G140800 Brast09G145400 Brast09G145500 Brast09G150300 Brast09G157000 Brast09G161000 Brast09G162000 Brast09G162900 Brast09G167600 Brast09G176300 Brast09G178900 Brast09G182400 Brast09G183900 Brast09G186000
Brast09G187500 Brast09G191400 Brast09G196400 Brast09G199800 Brast09G202100 Brast09G203300 Brast09G205700 Brast09G207200 Brast09G209800 Brast09G219800 Brast09G220400 Brast09G228600 Brast09G231500 Brast09G235700 Brast09G236200 Brast09G239600 Brast09G242000 Brast09G243800 Brast09G246900 Brast09G249500 Brast09G253900 Brast09G254000 Brast09G256500 Brast09G259400 Brast09G264200
Brast09G264300 Brast09G269200 Brast10G003900 Brast10G009900 Brast10G010600 Brast10G018800 Brast10G021500 Brast10G022300 Brast10G025800 Brast10G026400 Brast10G030100 Brast10G034100 Brast10G047700 Brast10G048000 Brast10G048400 Brast10G049700 Brast10G051400 Brast10G058200 Brast10G059600 Brast10G063100 Brast10G063300 Brast10G064500 Brast10G066400 Brast10G068900 Brast10G070700
Brast10G071600 Brast10G072700 Brast10G073400 Brast10G074700 Brast10G075300 Brast10G082200 Brast10G083200 Brast10G084100 Brast10G086800 Brast10G089200 Brast10G102600 Brast10G103300 Brast10G109700 Brast10G114500 Brast10G116600 Brast10G117600 Brast10G118700 Brast10G122300 Brast10G129800 Brast10G130700 Brast10G132600 Brast10G132900 Brast10G133100 Brast10G135500 Brast10G146200
Brast10G147800 Brast10G155000 Brast10G157300 Brast10G160600 Brast10G170800 Brast10G171800 Brast10G177800 Brast10G181000 Brast10G188200 Brast10G188700 Brast10G192800 Brast10G193900

Regulon: Brast08G101100 targets
